Organism: Rhadina sibilatrix. Proteins placed by automatic annotation (unreviewed entries).

Sub-pathway: AMP from IMP
Step 2 of 2: adenylosuccinate lyase (EC 4.3.2.2). Genes: Adsl (RHASIB_R12045, A0A7L2NCK9)
  (2S)-2-[5-amino-1-(5-phospho-beta-D-ribosyl)imidazole-4-carboxamido]succinate = 5-amino-1-(5-phospho-beta-D-ribosyl)imidazole-4-carboxamide + fumarate [RHEA:23920]
  N(6)-(1,2-dicarboxyethyl)-AMP = fumarate + AMP [RHEA:16853]

Pathway: AMP biosynthesis via de novo pathway (purine metabolism) in Rhadina sibilatrix.
